A KEGG organism pathway
Organism: Etheostoma spectabile (orangethroat darter) (Eukaryotes > Animals > Fishes > other Teleostei)
The steps and any description are KEGG's general ones. This genome's genes are matched to them by orthology.

Reaction sequence 1:
Step 1: D-Fructose 6-phosphate => D-Glucosamine 6-phosphate. L-Glutamine + D-Fructose 6-phosphate <=> L-Glutamate + D-Glucosamine 6-phosphate (R00768, EC 2.6.1.16). Catalysed by glutamine---fructose-6-phosphate transaminase (isomerizing): gfpt1 (116690189), gfpt2 (116697406).
Step 2: D-Glucosamine 6-phosphate => N-Acetyl-D-glucosamine 6-phosphate. Acetyl-CoA + D-Glucosamine 6-phosphate <=> CoA + N-Acetyl-D-glucosamine 6-phosphate (R02058, EC 2.3.1.4). Catalysed by glucosamine-phosphate N-acetyltransferase: 116692612, 116707396.
Step 3: N-Acetyl-D-glucosamine 6-phosphate <=> N-Acetyl-alpha-D-glucosamine 1-phosphate (R08193, EC 5.4.2.3). Catalysed by phosphoacetylglucosamine mutase: pgm3 (116706468).
Step 4: N-Acetyl-alpha-D-glucosamine 1-phosphate => UDP-N-acetyl-alpha-D-glucosamine. UTP + N-Acetyl-alpha-D-glucosamine 1-phosphate <=> Diphosphate + UDP-N-acetyl-alpha-D-glucosamine (R00416, EC 2.7.7.23). Catalysed by UDP-N-acetylglucosamine/UDP-N-acetylgalactosamine diphosphorylase: uap1 (116696102), uap1l1 (116704148).

Reaction sequence 2:
Step 1: alpha-D-Glucose => alpha-D-Glucose 6-phosphate. ATP + alpha-D-Glucose <=> ADP + alpha-D-Glucose 6-phosphate (R01786, EC 2.7.1.1, 2.7.1.2). Catalysed by hexokinase: 116686620, 116687381, hk2 (116689576); glucokinase: gck (116689629).
Step 2: alpha-D-Glucose 6-phosphate <=> D-Glucose 1-phosphate. D-Glucose 1-phosphate <=> alpha-D-Glucose 6-phosphate (R00959, EC 5.4.2.2). Catalysed by phosphoglucomutase: 116676237, pgm1 (116695526), 116699326; phosphoglucomutase / phosphopentomutase: pgm2 (116706519).
Step 3: D-Glucose 1-phosphate <=> UDP-glucose. UTP + D-Glucose 1-phosphate <=> Diphosphate + UDP-glucose (R00289, EC 2.7.7.9). Catalysed by UTP--glucose-1-phosphate uridylyltransferase: ugp2b (116705691).

Reaction sequence 3:
Step 1: D-Mannose => D-Mannose 6-phosphate. ATP + D-Mannose <=> ADP + D-Mannose 6-phosphate (R01326, EC 2.7.1.1). Catalysed by hexokinase: 116686620, 116687381, hk2.
Step 2: D-Mannose 6-phosphate <=> D-Mannose 1-phosphate (R01818, EC 5.4.2.8). Catalysed by phosphomannomutase: pmm2 (116701174), pmm1 (116703030).
Step 3: D-Mannose 1-phosphate <=> GDP-mannose. GTP + D-Mannose 1-phosphate <=> Diphosphate + GDP-mannose (R00885, EC 2.7.7.13). Catalysed by mannose-1-phosphate guanylyltransferase: gmppb (116687994), gmppaa (116698273).

Reaction sequence 4:
Step 1: alpha-D-Galactose => alpha-D-Galactose 1-phosphate. ATP + alpha-D-Galactose <=> ADP + alpha-D-Galactose 1-phosphate (R01092, EC 2.7.1.6). Catalysed by galactokinase: galk1 (116671206).
Step 2: alpha-D-Galactose 1-phosphate <=> UDP-alpha-D-galactose. UDP-glucose + alpha-D-Galactose 1-phosphate <=> D-Glucose 1-phosphate + UDP-alpha-D-galactose (R00955, EC 2.7.7.12). Catalysed by UDPglucose--hexose-1-phosphate uridylyltransferase: galt (116704398).

Reaction sequence 5 (genes listed for only part of it):
Step 1: UDP-glucose => UDP-glucuronate. UDP-glucose + H2O + 2 NAD+ <=> UDP-glucuronate + 2 NADH + 2 H+ (R00286, EC 1.1.1.22). Catalysed by UDPglucose 6-dehydrogenase: ugdh (116703167).
Step 2: UDP-glucuronate => UDP-D-xylose. UDP-glucuronate <=> UDP-D-xylose + CO2 (R01384, EC 4.1.1.35). Catalysed by UDP-glucuronate decarboxylase: uxs1 (116697799).
Step 3: UDP-D-xylose <=> UDP-L-arabinose. Reaction R01473. No gene is listed for this step.

Further reactions:
N-Acetyl-alpha-D-galactosamine 1-phosphate <=> UDP-N-acetyl-D-galactosamine. UTP + N-Acetyl-alpha-D-galactosamine 1-phosphate <=> Diphosphate + UDP-N-acetyl-D-galactosamine (R10183, EC 2.7.7.83). Catalysed by UDP-N-acetylglucosamine/UDP-N-acetylgalactosamine diphosphorylase: uap1, uap1l1.
N-Acetyl-D-glucosamine => N-Acetyl-D-glucosamine 6-phosphate. ATP + N-Acetyl-D-glucosamine <=> ADP + N-Acetyl-D-glucosamine 6-phosphate (R01201, EC 2.7.1.59). Catalysed by N-acetylglucosamine kinase: nagk (116669367).
D-Fructose 6-phosphate <=> D-Mannose 6-phosphate. D-Mannose 6-phosphate <=> D-Fructose 6-phosphate (R00772, EC 5.3.1.8). Catalysed by mannose-6-phosphate isomerase: mpi (116694317).
UDP-glucose <=> UDP-alpha-D-galactose (R00291, EC 5.1.3.2). Catalysed by UDP-glucose 4-epimerase: gale (116670457).
L-Fucose 1-phosphate <=> GDP-L-fucose. GTP + L-Fucose 1-phosphate <=> Diphosphate + GDP-L-fucose (R01951, EC 2.7.7.30). Catalysed by fucose-1-phosphate guanylyltransferase: fpgt (116695859).
D-Glucuronate => D-Glucuronate 1-phosphate. ATP + D-Glucuronate <=> ADP + D-Glucuronate 1-phosphate (R01476, EC 2.7.1.43). Catalysed by glucuronokinase: gkup (116675279).
D-Glucosamine 6-phosphate => D-Fructose 6-phosphate. D-Glucosamine 6-phosphate + H2O <=> D-Fructose 6-phosphate + Ammonia (R00765, EC 3.5.99.6). Catalysed by glucosamine-6-phosphate deaminase: gnpda2 (116669790), gnpda1 (116696914).
UDP-N-acetyl-alpha-D-glucosamine => Chitin. UDP-N-acetyl-alpha-D-glucosamine + Chitin <=> UDP + Chitin (R02335, EC 2.4.1.16). Catalysed by chitin synthase: 116676717, 116676844, chs1 (116692741).
Chitin => N-Acetyl-D-glucosamine. Chitin + H2O <=> N-Acetyl-D-glucosamine + Chitin (R01206, EC 3.2.1.14). Catalysed by chitinase: 116687639, chia.1 (116687640), 116688572, 116692156, 116692157, 116692158, 116692161.
N-Acetyl-D-glucosamine <=> N-Acetyl-D-mannosamine (R01207, EC 5.1.3.8). Catalysed by N-acylglucosamine 2-epimerase: renbp (116693003).
N-Acetyl-D-mannosamine => N-Acetyl-D-mannosamine 6-phosphate. ATP + N-Acetyl-D-mannosamine <=> ADP + N-Acetyl-D-mannosamine 6-phosphate (R02705, EC 2.7.1.60). Catalysed by bifunctional UDP-N-acetylglucosamine 2-epimerase / N-acetylmannosamine kinase: gne (116698211).
N-Acetyl-D-glucosamine 6-phosphate => D-Glucosamine 6-phosphate. N-Acetyl-D-glucosamine 6-phosphate + H2O <=> D-Glucosamine 6-phosphate + Acetate (R02059, EC 3.5.1.25). Catalysed by N-acetylglucosamine-6-phosphate deacetylase: amdhd2 (116703271).
D-Glucosamine => D-Glucosamine 6-phosphate. ATP + D-Glucosamine <=> ADP + D-Glucosamine 6-phosphate (R01961, EC 2.7.1.1). Catalysed by hexokinase: 116686620, 116687381, hk2.
Chitin => Chitobiose. Chitin + H2O <=> Chitobiose + Chitin (R02334, EC 3.2.1.14). Catalysed by chitinase: 116687639, chia.1, 116688572, 116692156, 116692157, 116692158, 116692161.
Chitobiose => N-Acetyl-D-glucosamine. Chitobiose + H2O <=> 2 N-Acetyl-D-glucosamine (R00022, EC 3.2.1.52). Catalysed by hexosaminidase: hexa (116694218), hexb (116704199).
alpha-D-Glucose 6-phosphate <=> beta-D-Fructose 6-phosphate (R02740, EC 5.3.1.9). Catalysed by glucose-6-phosphate isomerase: gpib (116690275).
alpha-D-Glucose 6-phosphate <=> D-Fructose 6-phosphate (R13199, EC 5.3.1.9). Catalysed by glucose-6-phosphate isomerase: gpib.
D-Fructose => D-Fructose 6-phosphate. ATP + D-Fructose <=> ADP + D-Fructose 6-phosphate (R00760, EC 2.7.1.1). Catalysed by hexokinase: 116686620, 116687381, hk2.
N-Acetyl-D-galactosamine => N-Acetyl-alpha-D-galactosamine 1-phosphate. N-Acetyl-D-galactosamine + ATP <=> N-Acetyl-alpha-D-galactosamine 1-phosphate + ADP (R08967, EC 2.7.1.157). Catalysed by N-acetylgalactosamine kinase: galk2 (116693880).

This pathway is Amino sugar and nucleotide sugar metabolism - Etheostoma spectabile (orangethroat darter).
KEGG pathway esp00520
Class: Metabolism > Glycan biosynthesis and metabolism

Modules complete in this genome:
UDP-Glc biosynthesis, Glc => UDP-Glc (M00549)
UDP-Gal biosynthesis, Gal => UDP-Gal (M00554)
UDP-GlcNAc biosynthesis, eukaryotes, Fru-6P => UDP-GlcNAc (M00892)
UDP-GlcNAc biosynthesis, GlcNAc => UDP-GlcNAc (M01003)
GDP-Man biosynthesis, Man => GDP-Man (M01015)
GDP-Man biosynthesis, Fru-6P => GDP-Man (M01000)
